Valine, leucine, and isoleucine metabolism in Leptotrichia hofstadii DSM 21651
Subsystem of AGORA2 Leptotrichia hofstadii DSM 21651, a genome-scale metabolic model of Leptotrichia hofstadii DSM 21651, version 2.01. It holds 19 reactions and 9 genes.
Reactions are grouped by the subsystem they have in other AGORA2 strains.

1. (R)-2,3-Dihydroxy-3-methylpentanoate:NADP+ oxidoreductase (23DHMPO), EC 1.1.1.86
   (R)-2,3-Dihydroxy-3-methylpentanoate + NADP+ <=> (R)-3-Hydroxy-3-methyl-2-oxopentanoate + H+ + NADPH  (cytoplasm)
   Genes: G402_RS0109190

2. (S)-2-Aceto-2-hydroxybutanoate isomerase (2AHBUTI), EC 1.1.1.86, 5.4.99.3
   (S)-2-Aceto-2-hydroxybutanoate <=> (R)-3-Hydroxy-3-methyl-2-oxopentanoate  (cytoplasm)
   Genes: G402_RS0109190

3. dihydroxy-acid dehydratase (2,3-dihydroxy-3-methylbutanoate) (DHAD1), EC 4.2.1.9
   (R)-2,3-Dihydroxy-3-methylbutanoate => 3-methyl-2-oxobutanoate + H2O  (cytoplasm)
   Genes: G402_RS0109400

4. 3-methyl-2-oxobutanoate synthase (3MOBS), EC 2.3.3.13, 4.1.3.12
   3-Carboxy-3-hydroxy-4-methylpentanoate + CoA + H+ <=> 3-methyl-2-oxobutanoate + Acetyl-CoA + H2O  (cytoplasm)
   Genes: G402_RS0109360

5. Valine Transaminase (VALTA), EC 2.6.1.42, 2.6.1.6
   2-Oxoglutarate + L-valine <=> 3-methyl-2-oxobutanoate + L-glutamate  (cytoplasm)
   Genes: G402_RS0101060

6. Isoleucine Transaminase (ILETA), EC 2.6.1.42
   2-Oxoglutarate + L-isoleucine <=> 3-methyl-2-oxopentanoate + L-glutamate  (cytoplasm)
   Genes: G402_RS0101060

7. 2-oxoisovalerate dehydrogenase (acylating; 3-methyl-2-oxopentanoate) (OIVD3), EC 1.2.1.25
   3-methyl-2-oxopentanoate + CoA + NAD+ => 2-methylbutanoyl-CoA(4-) + CO2 + NADH  (cytoplasm)

8. Leucine Transaminase (LEUTA), EC 2.6.1.42, 2.6.1.6, 2.6.1.67
   2-Oxoglutarate + L-leucine <=> 4-methyl-2-oxopentanoate + L-glutamate  (cytoplasm)
   Genes: G402_RS0101060

9. 2-oxoisovalerate dehydrogenase (acylating; 4-methyl-2-oxopentaoate) (OIVD1r), EC 1.2.1.25
   4-methyl-2-oxopentanoate + CoA + NAD+ <=> CO2 + Isovaleryl-CoA + NADH  (cytoplasm)

10. Dihydroxy-acid dehydratase (2,3-dihydroxy-3-methylpentanoate) (DHAD2), EC 4.2.1.9
   (R)-2,3-Dihydroxy-3-methylpentanoate => 3-methyl-2-oxopentanoate + H2O  (cytoplasm)
   Genes: G402_RS0109400

11. 3-isopropylmalate dehydrogenase (EC 1.1.1.85) (IPMDr)
   3-Carboxy-2-hydroxy-4-methylpentanoate + NAD+ <=> 3-Carboxy-4-methyl-2-oxopentanoate + H+ + NADH  (cytoplasm)
   Genes: G402_RS0109225

12. 3-isopropylmalate dehydratase (IPPMIa), EC 4.2.1.33
   3-Carboxy-2-hydroxy-4-methylpentanoate <=> 2-Isopropylmaleate + H2O  (cytoplasm)
   Genes: G402_RS0109275 or G402_RS0109285 or (G402_RS0109275 and G402_RS0109285)

13. 2-isopropylmalate hydratase (IPPMIb), EC 4.2.1.33
   2-Isopropylmaleate + H2O <=> 3-Carboxy-3-hydroxy-4-methylpentanoate  (cytoplasm)
   Genes: G402_RS0109275 or G402_RS0109285 or (G402_RS0109275 and G402_RS0109285)

14. ketol-acid reductoisomerase (2,3-dihydroxy-3-methylbutanoate) (KARA1), EC 1.1.1.86
   (R)-2,3-Dihydroxy-3-methylbutanoate + NADP+ <=> (S)-2-Acetolactate + H+ + NADPH  (cytoplasm)
   Genes: G402_RS0109190

15. 2-Acetolactate pyruvate-lyase (carboxylating) (ACLS_b), EC 2.2.1.6
   (S)-2-Acetolactate + Thiamine diphosphate <=> Hydroxy ethyl Thiamin diphosphate + Pyruvate  (cytoplasm)
   Genes: G402_RS0109380 and G402_RS0109375

16. (S)-2-Aceto-2-hydroxybutanoate pyruvate-lyase (carboxylating) (ACHBPL), EC 2.2.1.6
   2-Oxobutanoate + Hydroxy ethyl Thiamin diphosphate <=> (S)-2-Aceto-2-hydroxybutanoate + Thiamine diphosphate  (cytoplasm)
   Genes: G402_RS0109375 and G402_RS0109380

17. pyruvatethiamin diphosphate acetaldehydetransferase (ACLS_a), EC 2.2.1.6
   H+ + Pyruvate + Thiamine diphosphate => CO2 + Hydroxy ethyl Thiamin diphosphate  (cytoplasm)
   Genes: G402_RS0109380 and G402_RS0109375

18. (S)-2-Acetolactate isomerase (ALACI), EC 5.4.99.3, 1.1.1.86
   (S)-2-Acetolactate <=> 2-Oxo-3-hydroxyisovalerate  (cytoplasm)
   Genes: G402_RS0109190

19. ketol-acid reductoisomerase (2,3-dihydroxy-3-methylbutanoate) (KARA3), EC 1.1.1.86
   (R)-2,3-Dihydroxy-3-methylbutanoate + NADP+ <=> 2-Oxo-3-hydroxyisovalerate + H+ + NADPH  (cytoplasm)
   Genes: G402_RS0109190

Genes: G402_RS0109190, G402_RS0109360, G402_RS0109375, G402_RS0109380, G402_RS0109400, G402_RS0101060, G402_RS0109225, G402_RS0109275, G402_RS0109285